A KEGG organism pathway
Organism: Gloeothece citriformis (Prokaryotes > Bacteria > Cyanobacteriota > Gloeothece)
Projected from a reference pathway through KEGG orthologs, so not all of it need apply to this organism.

## Interactions and regulation (reference wiring, genes placed by orthology)
  Sulfate/Thiosulfate is linked to the complex of PCC7424_3450 [cysA] + PCC7424_3451 [cysW] + PCC7424_3452 [cysU] (relation type not given).
  Orthophosphate is linked to the complex of PCC7424_2807 [pstB]/PCC7424_2808 [pstB]/PCC7424_2812 [pstB] + PCC7424_2806 [pstA]/PCC7424_2811 [pstA] + PCC7424_2805 [pstC]/PCC7424_2810 [pstC] + PCC7424_0541 [pstS] group (PCC7424_0541 [pstS], PCC7424_1794 [pstS], PCC7424_2048 [pstS], PCC7424_2803 [pstS], PCC7424_2804 [pstS], PCC7424_2809 [pstS], PCC7424_3334 [pstS], PCC7424_4314 [pstS]) (relation type not given).
  HCO3- is linked to the complex of PCC7424_4675 [cmpD] + PCC7424_4676 [cmpC] + PCC7424_4677 [cmpB] + PCC7424_4678 [cmpA] (relation type not given).
  Nitrate/Nitrite/Cyanate is linked to the complex of PCC7424_3524 [nrtD] + PCC7424_0642 [nrtC]/PCC7424_3525 [nrtC] + PCC7424_0640 [nrtB]/PCC7424_3526 [nrtB] + PCC7424_1968 [nrtA]/PCC7424_3527 [nrtA] (relation type not given).
  Lipopolysaccharide is linked to the complex of PCC7424_0326 [wzt] group (PCC7424_0326 [wzt], PCC7424_1240 [wzt], PCC7424_4245 [wzt], PCC7424_5771 [wzt]) + PCC7424_0325 [wzm] group (PCC7424_0325 [wzm], PCC7424_1239 [wzm], PCC7424_4244 [wzm], PCC7424_5770 [wzm]) (relation type not given).
  Spermidine/Putrescine is linked to the complex of PCC7424_1222 [potA] + PCC7424_3605 [potB] + PCC7424_3606 [potC] + PCC7424_1221 [potD] (relation type not given).
  Fe3+ is linked to the complex of PCC7424_1278 [afuC] + PCC7424_3626 [afuB] + PCC7424_0792 [afuA] (relation type not given).
  Molybdate is linked to the complex of PCC7424_4991 [modC] + PCC7424_4992 [modA] (relation type not given).
  L-Amino acid is linked to the complex of PCC7424_0985 [aapP] + PCC7424_0720 [aapM] + PCC7424_0716 [aapQ] + PCC7424_0715 [aapJ] (relation type not given).
  L-Arginine/L-Lysine/L-Histidine is linked to the complex of PCC7424_1849 [bgtA] + PCC7424_1848 [bgtB] (relation type not given).
  Lipopolysaccharide is linked to the complex of PCC7424_3751 [lptB] + PCC7424_1837 [lptG]/PCC7424_3752 [lptG] (relation type not given).
  Maltose/Maltodextrin is linked to PCC7424_4672 [msmX] (relation type not given).
  Betaine/Choline/L-Proline is linked to the complex of PCC7424_1276 [opuA] + PCC7424_1223 [opuC] (relation type not given).
  Galactose oligosaccharide/Cyclomaltodextrin/Maltodextrin is linked to PCC7424_4672 [msmX] (relation type not given).
  Melibiose/Raffinose/Isomaltotriose is linked to PCC7424_4672 [msmX] (relation type not given).
  Mannitol/D-Sorbitol is linked to PCC7424_4672 [msmX] (relation type not given).
  Glycine/L-Alanine/L-Glutamine is linked to the complex of PCC7424_3135 [natE] + PCC7424_4884 [natA] + PCC7424_1111 [natD] + PCC7424_4883 [natC] + PCC7424_0868 [natB] (relation type not given).
  Urea is linked to the complex of PCC7424_2866 [urtE] + PCC7424_2865 [urtD] + PCC7424_2864 [urtC] + PCC7424_2863 [urtB] + PCC7424_2862 [urtA] (relation type not given).
  Sucrose/Maltose/alpha,alpha-Trehalose is linked to PCC7424_4672 [msmX] (relation type not given).
  alpha,alpha-Trehalose/Maltose is linked to the complex of PCC7424_1897 [thuG] + PCC7424_1896 [thuF] + PCC7424_2244 [thuE] (relation type not given).
  Cellobiose is linked to PCC7424_4672 [msmX] (relation type not given).
  alpha-1,5-L-Arabinobiose/alpha-1,5-L-Arabinotriose/alpha-1,5-L-Arabinotetraose is linked to PCC7424_4672 [msmX] (relation type not given).
  Chitobiose is linked to PCC7424_4672 [msmX] (relation type not given).
  Phospholipid is linked to the complex of PCC7424_2585 [mlaF]/PCC7424_3036 [mlaF] + PCC7424_3003 [mlaE]/PCC7424_4570 [mlaE] + PCC7424_3037 [mlaD]/PCC7424_4571 [mlaD] (relation type not given).
  D-Glucose/D-Mannose is linked to PCC7424_4672 [msmX] (relation type not given).
  Cobalt ion is linked to the complex of PCC7424_2186 [cbiQ]/PCC7424_3822 [cbiQ] + PCC7424_2184 [cbiM]/PCC7424_3820 [cbiM] + PCC7424_0542 [cbiO]/PCC7424_3823 [cbiO] + PCC7424_2185 [cbiN]/PCC7424_3821 [cbiN] (relation type not given).
  Nickel is linked to the complex of PCC7424_2186 [cbiQ]/PCC7424_3822 [cbiQ] + PCC7424_2184 [cbiM]/PCC7424_3820 [cbiM] + PCC7424_0542 [cbiO]/PCC7424_3823 [cbiO] (relation type not given).
  Biotin is linked to PCC7424_4972 [bioY] (relation type not given).
  Biotin is linked to the complex of PCC7424_0884 [ecfT]/PCC7424_2704 [ecfT] + PCC7424_2976 [ecfA1] + PCC7424_4972 [bioY] + PCC7424_0877 [ecfA2] (relation type not given).

## Genes
  PCC7424_3454: sulfate ABC transporter, periplasmic sulfate-binding protein [K23163]
  PCC7424_3452: sulfate ABC transporter, inner membrane subunit CysT [K02046]
  PCC7424_3451: sulfate ABC transporter, inner membrane subunit CysW [K02047]
  PCC7424_3450: sulfate ABC transporter, ATPase subunit [K02045; EC 7.3.2.3]
  PCC7424_1968: nitrate transport protein, NrtC like protein [K15576]
  PCC7424_3527: nitrate transport protein [K15576]
  PCC7424_0640: nitrate ABC transporter, inner membrane subunit [K15577]
  PCC7424_3526: nitrate ABC transporter, inner membrane subunit [K15577]
  PCC7424_0642: nitrate ABC transporter, ATPase subunits C and D [K15578; EC 7.3.2.4]
  PCC7424_3525: nitrate ABC transporter, ATPase subunits C and D [K15578; EC 7.3.2.4]
  PCC7424_3524: nitrate ABC transporter, ATPase subunits C and D [K15579]
  PCC7424_4678: ABC-type bicarbonate transport system substrate-binding protein [K11950]
  PCC7424_4677: nitrate ABC transporter, inner membrane subunit [K11951]
  PCC7424_4676: nitrate ABC transporter, ATPase subunits C and D [K11952; EC 7.3.2.-]
  PCC7424_4675: nitrate ABC transporter, ATPase subunits C and D [K11953; EC 7.3.2.-]
  PCC7424_4992: molybdenum ABC transporter, periplasmic molybdate-binding protein [K02020]
  PCC7424_4991: molybdate ABC transporter, inner membrane subunit [K02017; EC 7.3.2.5]
  PCC7424_0792: extracellular solute-binding protein family 1 [K02012]
  PCC7424_3626: binding-protein-dependent transport systems inner membrane component [K02011]
  PCC7424_1278: ABC transporter related [K02010; EC 7.2.2.7]
  PCC7424_1221: extracellular solute-binding protein family 1 [K11069]
  PCC7424_3606: Ornithine carbamoyltransferase [K11070]
  PCC7424_3605: binding-protein-dependent transport systems inner membrane component [K11071]
  PCC7424_1222: spermidine/putrescine ABC transporter ATPase subunit [K11072; EC 7.6.2.11]
  PCC7424_1223: Substrate-binding region of ABC-type glycine betaine transport system [K05845]
  PCC7424_1276: ABC transporter related [K05847; EC 7.6.2.9]
  PCC7424_4672: ABC transporter related [K10112; EC 7.5.2.-]
  PCC7424_2244: extracellular solute-binding protein family 1 [K10236]
  PCC7424_1896: binding-protein-dependent transport systems inner membrane component [K10237]
  PCC7424_1897: binding-protein-dependent transport systems inner membrane component [K10238]
  PCC7424_3037: Mammalian cell entry related domain protein [K02067]
  PCC7424_4571: Mammalian cell entry related domain protein [K02067]
  PCC7424_3003: protein of unknown function DUF140 [K02066]
  PCC7424_4570: protein of unknown function DUF140 [K02066]
  PCC7424_2585: ABC transporter related [K02065]
  PCC7424_3036: ABC transporter related [K02065]
  PCC7424_0541: phosphate ABC transporter, periplasmic phosphate-binding protein [K02040]
  PCC7424_1794: phosphate-binding protein PstS-like protein [K02040]
  PCC7424_2048: conserved hypothetical protein [K02040]
  PCC7424_2803: phosphate binding protein [K02040]
  PCC7424_2804: phosphate ABC transporter, periplasmic phosphate-binding protein [K02040]
  PCC7424_2809: phosphate ABC transporter, periplasmic phosphate-binding protein [K02040]
  PCC7424_3334: phosphate binding protein [K02040]
  PCC7424_4314: phosphate ABC-transporter periplasmic phosphate-binding protein [K02040]
  PCC7424_2805: phosphate ABC transporter, inner membrane subunit PstC [K02037]
  PCC7424_2810: phosphate ABC transporter, inner membrane subunit PstC [K02037]
  PCC7424_2806: phosphate ABC transporter, inner membrane subunit PstA [K02038]
  PCC7424_2811: phosphate ABC transporter, inner membrane subunit PstA [K02038]
  PCC7424_2807: phosphate ABC transporter, ATPase subunit [K02036; EC 7.3.2.1]
  PCC7424_2808: phosphate ABC transporter, ATPase subunit [K02036; EC 7.3.2.1]
  PCC7424_2812: phosphate ABC transporter, ATPase subunit [K02036; EC 7.3.2.1]
  PCC7424_0715: extracellular solute-binding protein family 3 [K09969]
  PCC7424_0716: polar amino acid ABC transporter, inner membrane subunit [K09970]
  PCC7424_0720: polar amino acid ABC transporter, inner membrane subunit [K09971]
  PCC7424_0985: ABC transporter related [K09972; EC 7.4.2.1]
  PCC7424_1848: polar amino acid ABC transporter, inner membrane subunit [K17062]
  PCC7424_1849: ABC transporter related [K17063; EC 7.4.2.1]
  PCC7424_0868: Extracellular ligand-binding receptor [K11954]
  PCC7424_4883: inner-membrane translocator [K11955]
  PCC7424_1111: inner-membrane translocator [K11956]
  PCC7424_4884: ABC transporter related [K11957]
  PCC7424_3135: ABC transporter related [K11958]
  PCC7424_2862: urea ABC transporter, urea binding protein [K11959]
  PCC7424_2863: urea ABC transporter, permease protein UrtB [K11960]
  PCC7424_2864: urea ABC transporter, permease protein UrtC [K11961]
  PCC7424_2865: urea ABC transporter, ATP-binding protein UrtD [K11962]
  PCC7424_2866: urea ABC transporter, ATP-binding protein UrtE [K11963]
  PCC7424_2185: putative cobalt transport protein [K02009]
  PCC7424_3821: cobalt transport protein [K02009]
  PCC7424_2184: cobalamin (vitamin B12) biosynthesis CbiM protein [K02007]
  PCC7424_3820: cobalamin biosynthesis protein CbiM [K02007]
  PCC7424_2186: cobalt ABC transporter, inner membrane subunit CbiQ [K02008]
  PCC7424_3822: cobalt ABC transporter, inner membrane subunit CbiQ [K02008]
  PCC7424_0542: cobalt ABC transporter, ATPase subunit [K02006]
  PCC7424_3823: ABC transporter related [K02006]
  PCC7424_4972: BioY protein [K03523]
  PCC7424_0884: cobalt transport protein [K16785]
  PCC7424_2704: cobalt transport protein [K16785]
  PCC7424_2976: ABC transporter related [K16786; EC 7.-.-.-]
  PCC7424_0877: ABC transporter related [K16787; EC 7.-.-.-]
  PCC7424_0325: ABC-2 type transporter [K09690]
  PCC7424_1239: ABC-2 type transporter [K09690]
  PCC7424_4244: ABC-2 type transporter [K09690]
  PCC7424_5770: ABC-2 type transporter [K09690]
  PCC7424_0326: ABC transporter related [K09691; EC 7.5.2.14]
  PCC7424_1240: ABC transporter related [K09691; EC 7.5.2.14]
  PCC7424_4245: ABC transporter related [K09691; EC 7.5.2.14]
  PCC7424_5771: ABC transporter related [K09691; EC 7.5.2.14]
  PCC7424_1837: permease YjgP/YjgQ family protein [K11720]
  PCC7424_3752: permease YjgP/YjgQ family protein [K11720]
  PCC7424_3751: ABC transporter related [K06861; EC 7.5.2.5]
  PCC7424_4484: ABC transporter related [K18889]
  PCC7424_1385: ABC transporter related [K18890]
  PCC7424_0410: cyclic nucleotide-regulated ABC bacteriocin/lantibiotic exporter [K11004]
  PCC7424_3519: cyclic nucleotide-regulated ABC bacteriocin/lantibiotic exporter [K11004]
  PCC7424_3578: cyclic nucleotide-regulated ABC bacteriocin/lantibiotic exporter [K11004]
  PCC7424_4887: ABC transporter domain protein [K02471]
  PCC7424_5213: ABC transporter domain protein [K02471]
  PCC7424_5296: ABC transporter domain protein [K02471]

This pathway is ABC transporters - Gloeothece citriformis.
KEGG pathway cyc02010
Class: Environmental Information Processing > Membrane transport

The ATP-binding cassette (ABC) transporters form one of the largest known protein families, and are widespread in bacteria, archaea, and eukaryotes. They couple ATP hydrolysis to active transport of a wide variety of substrates such as ions, sugars, lipids, sterols, peptides, proteins, and drugs. The structure of a prokaryotic ABC transporter usually consists of three components; typically two integral membrane proteins each having six transmembrane segments, two peripheral proteins that bind and hydrolyze ATP, and a periplasmic (or lipoprotein) substrate-binding protein. Many of the genes for the three components form operons as in fact observed in many bacterial and archaeal genomes. On the other hand, in a typical eukaryotic ABC transporter, the membrane spanning protein and the ATP-binding protein are fused, forming a multi-domain protein with the membrane-spanning domain (MSD) and the nucleotide-binding domain (NBD).
